Organism: Brucella cytisi. Proteins placed by automatic annotation (unreviewed entries).

Sub-pathway: IMP from hypoxanthine
Step 1 of 1: hypoxanthine phosphoribosyltransferase (EC 2.4.2.8). Genes: BLA27_16450 (A0A1J6HJJ6)
  IMP + diphosphate = hypoxanthine + 5-phospho-alpha-D-ribose 1-diphosphate [RHEA:17973]
  GMP + diphosphate = guanine + 5-phospho-alpha-D-ribose 1-diphosphate [RHEA:25424]

Pathway: IMP biosynthesis via salvage pathway (purine metabolism) in Brucella cytisi.
